GMP biosynthesis in Corynebacterium pilosum

Class: Purine metabolism. Proteins placed by automatic annotation (unreviewed entries).

Sub-pathway: GMP from XMP (L-Gln route)
Step 1 of 1: GMP synthase (glutamine-hydrolyzing) (EC 6.3.5.2). Genes: guaA (NCTC11862_01504, A0A376CN31)
  XMP + L-glutamine + ATP + H2O = GMP + L-glutamate + AMP + diphosphate + 2 H(+) [RHEA:11680]
